TCA cycle in Mongoliitalea daihaiensis X100-76

Genome GCF_021596945.1 (Bacteroidota); 12 of 16 orthologous groups present.

- GltA, Citrate synthase (COG0372; EC 2.3.3.16): IPZ59_RS11575 (WP_236136205.1, 428 aa)
- AcnA, Aconitase A (COG1048; EC 4.2.1.3): IPZ59_RS18850 (WP_236137589.1, 753 aa)
- IcdM, Isocitrate dehydrogenase (COG2838; EC 1.1.1.42): IPZ59_RS19605 (WP_236137725.1, 741 aa)
- LeuB, Isocitrate dehydrogenase (COG0473; EC 1.1.1.42): IPZ59_RS02385 (WP_236138286.1, 353 aa), IPZ59_RS10740 (WP_236136045.1, 484 aa)
- SucA, 2-oxoglutarate dehydrogenase complex, dehydrogenase (E1) component (COG0567; EC 1.2.4.2): IPZ59_RS07840 (WP_236139315.1, 934 aa)
- SucD, Succinyl-CoA synthetase, alpha subunit (COG0074; EC 6.2.1.5): IPZ59_RS19830 (WP_236137766.1, 293 aa)
- SucC, Succinyl-CoA synthetase, beta subunit (COG0045; EC 6.2.1.5): IPZ59_RS16355 (WP_236137121.1, 404 aa)
- SdhA, Succinate dehydrogenase, flavoprotein subunit (COG1053; EC 1.3.5.1): IPZ59_RS00710 (WP_236137973.1, 644 aa), IPZ59_RS11860 (WP_236136260.1, 633 aa)
- SdhB/FrdB, Succinate dehydrogenase, Fe-S protein subunit (COG0479; EC 1.3.5.1): IPZ59_RS00705 (WP_236137972.1, 250 aa), IPZ59_RS11855 (WP_236139808.1, 243 aa)
- FumC, Fumarase hydratase, class II (COG0114; EC 4.2.1.2): IPZ59_RS05900 (WP_236138956.1, 466 aa)
- Mdh, Malate dehydrogenase (COG0039; EC 1.1.1.37): IPZ59_RS02285 (WP_236138267.1, 312 aa)
- AllD, Malate dehydrogenase (COG2055; EC 1.1.1.37): IPZ59_RS00975 (WP_236138025.1, 357 aa)
Not found in this genome: AcnB (COG1049), Icd (COG0538), TtdA (COG1951), FumA (COG1838)
